Organism: Mycolicibacterium neworleansense. Proteins placed by automatic annotation (unreviewed entries).

Member: thymidylate synthase (EC 2.1.1.45). Genes: thyA (BN2156_01805, A0A0H5RLS2)
  dUMP + (6R)-5,10-methylene-5,6,7,8-tetrahydrofolate = 7,8-dihydrofolate + dTMP [RHEA:12104]
Member: thymidylate synthase (FAD) (EC 2.1.1.148). Genes: thyX (BN2156_01791, A0A0H5S1N5)
  dUMP + (6R)-5,10-methylene-5,6,7,8-tetrahydrofolate + NADPH + H(+) = dTMP + (6S)-5,6,7,8-tetrahydrofolate + NADP(+) [RHEA:29043]

Pathway: dTTP biosynthesis (pyrimidine metabolism) in Mycolicibacterium neworleansense.
